Carbohydrate-active enzymes of one genome, by CAZy family (locus or protein name [GenBank protein]).
Glycoside Hydrolases (GH) in 27 proteins; GlycosylTransferases (GT) in 31 proteins; Carbohydrate Esterases (CE) in 3 proteins; Carbohydrate-Binding Modules (CBM) in 13 proteins

GH1 (2): NCTC3168_01091 (AscB) [VEE19196.1]; NCTC3168_00439 (BgL) [VEE18596.1]
GH2+CBM71+CBM71 (1): NCTC3168_00888 (BgaA) [VEE18998.1]
GH8 (1): NCTC3168_00559 [VEE18714.1]
GH13 (3): NCTC3168_01044 (MalL) [VEE19150.1]; NCTC3168_01100 (DexB) [VEE19205.1]; NCTC3168_01457 (AmyA) [VEE19553.1]
GH20 (1): NCTC3168_00577 [VEE18731.1]
GH20+GH20 (1): NCTC3168_00413 (Nagz2) [VEE18570.1]
GH23 (1): NCTC3168_01678 [VEE19770.1]
GH25 (1): NCTC3168_01363 [VEE19463.1]
GH29 (1): NCTC3168_00889 (FucA) [VEE18999.1]
GH32 (1): NCTC3168_01132 (ScrB) [VEE19237.1]
GH35 (1): NCTC3168_00710 (BgaC) [VEE18847.1]
GH38 (1): NCTC3168_00579 (MngB) [VEE18733.1]
GH73 (1): NCTC3168_01635 [VEE19729.1]
GH77 (1): NCTC3168_00830 (MalQ) [VEE18941.1]
GH92 (1): NCTC3168_00581 [VEE18735.1]
GH95 (1): NCTC3168_01251 [VEE19354.1]
GH125 (1): NCTC3168_00580 [VEE18734.1]
GT1 (3): NCTC3168_01772 (OleD) [VEE19860.1]; NCTC3168_01683 (fragment) [VEE19775.1]; NCTC3168_01684 (fragment) [VEE19776.1]
GT2 (9): NCTC3168_01774 (Fnv0895) [VEE19862.1]; NCTC3168_00865 (HyaD) [VEE18976.1]; NCTC3168_00928 (Yfdh_1) [VEE19037.1]; NCTC3168_01485 (ArnC) [VEE19581.1]; NCTC3168_01489 (KfoC) [VEE19585.1]; NCTC3168_01493 (RgpbC) [VEE19589.1]; NCTC3168_01119 [VEE19224.1]; NCTC3168_00561 (Ydam_2) [VEE18716.1]; NCTC3168_01490 (Yfdh_2) [VEE19586.1]
GT4 (6): NCTC3168_01492 (RgpA) [VEE19588.1]; NCTC3168_01325 (Mgta_2) [VEE19426.1]; NCTC3168_01496 [VEE19592.1]; NCTC3168_00949 (TagE) [VEE19058.1]; NCTC3168_01326 (Mgta_3) [VEE19427.1]; NCTC3168_00863 [VEE18974.1]
GT5 (1): NCTC3168_00037 (GlgA) [VEE18139.1]
GT8 (1): NCTC3168_00950 [VEE19059.1]
GT26 (1): NCTC3168_00862 (CpsF) (fragment) [VEE18973.1]
GT28 (1): NCTC3168_00187 (MurG) [VEE18369.1]
GT35 (1): NCTC3168_00831 (Glgp-2) [VEE18942.1]
GT51 (3): NCTC3168_00270 (Pbp1A) [VEE18436.1]; NCTC3168_00877 (Pbp2A) [VEE18988.1]; NCTC3168_00568 (Pbp1B) [VEE18722.1]
GT113 (1): NCTC3168_00871 [VEE18982.1]
GT119 (2): NCTC3168_01364 (FtsW) [VEE19464.1]; NCTC3168_01383 (RodA) [VEE19482.1]
GT125 (1): NCTC3168_00869 (WzY) [VEE18980.1]
GTnc (1): NCTC3168_01488 [VEE19584.1]
CE4 (1): NCTC3168_01934 (PgdA) [VEE20021.1]
CE7 (1): NCTC3168_01693 (Cah_2) [VEE19785.1]
CE9 (1): NCTC3168_00291 (NagA) [VEE18456.1]
CBM32+GH85 (1): NCTC3168_00979 (StrH) [VEE19086.1]
CBM34+GH13 (1): NCTC3168_01555 (BbmA) [VEE19649.1]
CBM41+CBM41+CBM48+GH13 (1): NCTC3168_01155 (Pula_1) [VEE19260.1]
CBM41+CBM48+GH13 (1): NCTC3168_01531 (Pula_2) [VEE19625.1]
CBM48+GH13 (1): NCTC3168_00040 (GlgB) [VEE18145.1]
CBM50 (2): NCTC3168_00799 (IaP) [VEE18910.1]; NCTC3168_00668 [VEE18805.1]
CBM50+GHnc (1): NCTC3168_00795 (IsaA) [VEE18906.1]
CBM68+CBM48+GH13 (1): NCTC3168_00824 (AmyX) [VEE18935.1]

Name of this entry: Streptococcus sanguinis NCTC3168.